Organism: Paraglaciecola psychrophila 170. Proteins placed by automatic annotation (unreviewed entries).

Member: aldose 1-epimerase (EC 5.1.3.3). Genes: C427_0905 (K7AEG9)
  alpha-D-glucose = beta-D-glucose [RHEA:10264]

Pathway: hexose metabolism (carbohydrate metabolism) in Paraglaciecola psychrophila 170.
